Membrane Lipid Metabolism in Pseudarthrobacter sulfonivorans Ar51
Subsystem of EMBL GEMs Pseudarthrobacter sulfonivorans Ar51, a genome-scale metabolic model of Pseudarthrobacter sulfonivorans Ar51. It holds 48 reactions and 24 genes.
The model file names no subsystems; reactions are grouped by the subsystem or pathway that their identifiers have in BiGG, VMH, KEGG or MetaCyc, so a group may be only a fragment of its pathway.

1. Acyl-CoA dehydrogenase (butanoyl-CoA), EC 1.3.99.3
   Butanoyl-CoA + FAD ⇌ Crotonoyl-CoA + FADH2  (cytosol)
   Genes: WP_058929097.1 or WP_058929189.1

2. 3-hydroxyacyl-CoA dehydratase (3-hydroxybutanoyl-CoA), EC 4.2.1.55
   (S)-3-Hydroxybutanoyl-CoA ⇌ Crotonoyl-CoA + H2O  (cytosol)
   Genes: WP_058929110.1 or WP_058929179.1 or WP_058929244.1 or WP_058929311.1 or WP_058930224.1 or WP_058931485.1 or WP_058932668.1 or WP_058932980.1

3. Acyl-CoA dehydrogenase (hexanoyl-CoA), EC 1.3.99.3
   FAD + Hexanoyl-CoA (n-C6:0CoA) ⇌ FADH2 + Trans-Hex-2-enoyl-CoA  (cytosol)
   Genes: WP_058929097.1 or WP_058929189.1

4. 3-hydroxyacyl-CoA dehydratase (3-hydroxyhexanoyl-CoA), EC 4.2.1.74
   (S)-3-Hydroxyhexanoyl-CoA ⇌ H2O + Trans-Hex-2-enoyl-CoA  (cytosol)
   Genes: WP_058929110.1 or WP_058929179.1 or WP_058929244.1 or WP_058929311.1 or WP_058930224.1 or WP_058931485.1 or WP_058932668.1 or WP_083510176.1

5. Acyl-CoA dehydrogenase (octanoyl-CoA), EC 1.3.99.3
   FAD + Octanoyl-CoA (n-C8:0CoA) ⇌ FADH2 + Trans-Oct-2-enoyl-CoA  (cytosol)
   Genes: WP_058929189.1

6. 3-hydroxyacyl-CoA dehydratase (3-hydroxyoctanoyl-CoA), EC 4.2.1.74
   (S)-3-Hydroxyoctanoyl-CoA ⇌ H2O + Trans-Oct-2-enoyl-CoA  (cytosol)
   Genes: WP_058929110.1 or WP_058929179.1 or WP_058929244.1 or WP_058929311.1 or WP_058930224.1 or WP_058931485.1 or WP_058932668.1 or WP_083510176.1

7. Acyl-CoA dehydrogenase (dodecanoyl-CoA), EC 1.3.99.3
   Dodecanoyl-CoA (n-C12:0CoA) + FAD → Trans-Dodec-2-enoyl-CoA + FADH2  (cytosol)
   Genes: WP_058929189.1

8. 3-hydroxyacyl-CoA dehydratase (3-hydroxydodecanoyl-CoA), EC 4.2.1.74
   (S)-3-Hydroxydodecanoyl-CoA ⇌ Trans-Dodec-2-enoyl-CoA + H2O  (cytosol)
   Genes: WP_058929110.1 or WP_058929179.1 or WP_058929244.1 or WP_058929311.1 or WP_058930224.1 or WP_058931485.1 or WP_058932668.1

9. Acyl-CoA dehydrogenase (tetradecanoyl-CoA), EC 1.3.99.3
   FAD + Tetradecanoyl-CoA (n-C14:0CoA) ⇌ FADH2 + Trans-Tetradec-2-enoyl-CoA  (cytosol)
   Genes: WP_058929189.1

10. 3-cis-2-trans-enoyl-CoA isomerase, EC 5.3.3.8
   Tetradecenoyl-CoA (n-C14:1CoA) ⇌ Trans-Tetradec-2-enoyl-CoA  (cytosol)
   Genes: WP_058929110.1 or WP_058929179.1 or WP_058929244.1 or WP_058929311.1 or WP_058931485.1 or WP_058932668.1

11. 3-hydroxyacyl-CoA dehydratase (3-hydroxytetradecanoyl-CoA), EC 4.2.1.74
   (S)-3-Hydroxytetradecanoyl-CoA ⇌ H2O + Trans-Tetradec-2-enoyl-CoA  (cytosol)
   Genes: WP_058929110.1 or WP_058929179.1 or WP_058929244.1 or WP_058929311.1 or WP_058930224.1 or WP_058931485.1 or WP_058932668.1 or WP_083510176.1

12. Acyl-CoA dehydrogenase (octadecanoyl-CoA)
   FAD + Stearoyl-CoA (n-C18:0CoA) ⇌ FADH2 + Trans-Octadec-2-enoyl-CoA  (cytosol)
   Genes: WP_058929189.1

13. 3-cis-2-trans-enoyl-CoA isomerase, EC 5.3.3.8
   Octadecenoyl-CoA (n-C18:1CoA) ⇌ Trans-Octadec-2-enoyl-CoA  (cytosol)
   Genes: WP_058929110.1 or WP_058929179.1 or WP_058929244.1 or WP_058929311.1 or WP_058931485.1 or WP_058932668.1

14. 3-hydroxyacyl-CoA dehydratase (3-hydroxyoctadecanoyl-CoA), EC 4.2.1.134
   (S)-3-Hydroxyoctadecanoyl-CoA ⇌ H2O + Trans-Octadec-2-enoyl-CoA  (cytosol)
   Genes: WP_058929110.1 or WP_058929179.1 or WP_058929244.1 or WP_058929311.1 or WP_058931485.1 or WP_058932668.1

15. 3-cis-2-trans-enoyl-CoA isomerase, EC 5.3.3.8
   Hexadecenoyl-CoA (n-C16:1CoA) ⇌ Trans-Hexadec-2-enoyl-CoA  (cytosol)
   Genes: WP_058929110.1 or WP_058929179.1 or WP_058929244.1 or WP_058929311.1 or WP_058931485.1 or WP_058932668.1

16. Acyl-CoA dehydrogenase (hexadecanoyl-CoA), EC 1.3.99.3
   FAD + Palmitoyl-CoA (n-C16:0CoA) ⇌ FADH2 + Trans-Hexadec-2-enoyl-CoA  (cytosol)
   Genes: WP_058929189.1

17. 3-hydroxyacyl-CoA dehydratase (3-hydroxyhexadecanoyl-CoA), EC 4.2.1.74
   (S)-3-Hydroxyhexadecanoyl-CoA ⇌ H2O + Trans-Hexadec-2-enoyl-CoA  (cytosol)
   Genes: WP_058929110.1 or WP_058929179.1 or WP_058929244.1 or WP_058929311.1 or WP_058930224.1 or WP_058931485.1 or WP_058932668.1 or WP_083510176.1

18. Acetyl-CoA C-acetyltransferase, EC 2.3.1.9
   2 Acetyl-CoA ⇌ Acetoacetyl-CoA + CoA  (cytosol)
   Genes: WP_058929081.1 or WP_058929093.1 or WP_058929120.1 or WP_058930874.1 or WP_058931411.1 or WP_058932485.1 or WP_058933103.1

19. 3-hydroxyacyl-CoA dehydrogenase (acetoacetyl-CoA), EC 1.1.1.35
   Acetoacetyl-CoA + H+ + NADH ⇌ (S)-3-Hydroxybutanoyl-CoA + NAD+  (cytosol)
   Genes: WP_058929014.1 or WP_058929311.1 or WP_058931412.1 or WP_058932365.1

20. 3-hydroxyacyl-CoA dehydrogenase (acetoacetyl-CoA), EC 1.1.1.35
   (S)-3-Hydroxybutanoyl-CoA + NAD+ → Acetoacetyl-CoA + H+ + NADH  (cytosol)
   Genes: WP_058929311.1 or WP_058930114.1

21. 3-ketoacyl-CoA thiolase, EC 2.3.1.9
   Acetoacetyl-CoA + CoA → 2 Acetyl-CoA  (cytosol)
   Genes: WP_058929120.1 or WP_058932485.1

22. Acetyl-CoA C-acyltransferase (butanoyl-CoA) (r), EC 2.3.1.9
   Acetyl-CoA + Butanoyl-CoA ⇌ 3-Oxohexanoyl-CoA + CoA  (cytosol)
   Genes: WP_058929093.1 or WP_058929120.1 or WP_058932485.1 or WP_058933103.1

23. 3-hydroxyacyl-CoA dehydrogenase (3-oxohexanoyl-CoA), EC 1.1.1.35
   3-Oxohexanoyl-CoA + H+ + NADH ⇌ (S)-3-Hydroxyhexanoyl-CoA + NAD+  (cytosol)
   Genes: WP_058929014.1 or WP_058929311.1 or WP_058931412.1 or WP_058932365.1

24. 3-hydroxyacyl-CoA dehydrogenase (3-oxohexanoyl-CoA), EC 1.1.1.35
   (S)-3-Hydroxyhexanoyl-CoA + NAD+ → 3-Oxohexanoyl-CoA + H+ + NADH  (cytosol)
   Genes: WP_058929311.1 or WP_058930114.1

25. Acetyl-CoA C-acyltransferase (hexanoyl-CoA) (r), EC 2.3.1.9
   Acetyl-CoA + Hexanoyl-CoA (n-C6:0CoA) ⇌ 3-Oxooctanoyl-CoA + CoA  (cytosol)
   Genes: WP_058929093.1 or WP_058929120.1 or WP_058932485.1 or WP_058933103.1

26. 3-hydroxyacyl-CoA dehydrogenase (3-oxooctanoyl-CoA), EC 1.1.1.35
   3-Oxooctanoyl-CoA + H+ + NADH ⇌ (S)-3-Hydroxyoctanoyl-CoA + NAD+  (cytosol)
   Genes: WP_058929014.1 or WP_058929311.1 or WP_058931412.1 or WP_058932365.1

27. 3-hydroxyacyl-CoA dehydrogenase (3-oxooctanoyl-CoA), EC 1.1.1.35
   (S)-3-Hydroxyoctanoyl-CoA + NAD+ → 3-Oxooctanoyl-CoA + H+ + NADH  (cytosol)
   Genes: WP_058929311.1 or WP_058930114.1

28. Acetyl-CoA C-acyltransferase (octanoyl-CoA) (r), EC 2.3.1.9
   Acetyl-CoA + Octanoyl-CoA (n-C8:0CoA) ⇌ 3-Oxodecanoyl-CoA + CoA  (cytosol)
   Genes: WP_058929093.1 or WP_058929120.1 or WP_058932485.1 or WP_058933103.1

29. 3-hydroxyacyl-CoA dehydrogenase (3-oxodecanoyl-CoA), EC 1.1.1.35
   3-Oxodecanoyl-CoA + H+ + NADH ⇌ (S)-3-Hydroxydecanoyl-CoA + NAD+  (cytosol)
   Genes: WP_058929014.1 or WP_058929311.1 or WP_058931412.1 or WP_058932365.1

30. 3-hydroxyacyl-CoA dehydratase (3-hydroxydecanoyl-CoA), EC 4.2.1.74
   (S)-3-Hydroxydecanoyl-CoA ⇌ Trans-Dec-2-enoyl-CoA + H2O  (cytosol)
   Genes: WP_058929110.1 or WP_058929179.1 or WP_058929244.1 or WP_058929311.1 or WP_058930224.1 or WP_058931485.1 or WP_058932668.1 or WP_083510176.1

31. Acyl-CoA dehydrogenase (decanoyl-CoA), EC 1.3.99.3
   Decanoyl-CoA (n-C10:0CoA) + FAD ⇌ Trans-Dec-2-enoyl-CoA + FADH2  (cytosol)
   Genes: WP_058929189.1

32. 3-hydroxyacyl-CoA dehydrogenase (3-oxodecanoyl-CoA), EC 1.1.1.35
   (S)-3-Hydroxydecanoyl-CoA + NAD+ → 3-Oxodecanoyl-CoA + H+ + NADH  (cytosol)
   Genes: WP_058929311.1 or WP_058930114.1

33. Acetyl-CoA C-acyltransferase (dodecanoyl-CoA) (r), EC 2.3.1.9
   Acetyl-CoA + Dodecanoyl-CoA (n-C12:0CoA) ⇌ 3-Oxotetradecanoyl-CoA + CoA  (cytosol)
   Genes: WP_058929093.1 or WP_058929120.1 or WP_058932485.1 or WP_058933103.1

34. 3-hydroxyacyl-CoA dehydrogenase (3-oxotetradecanoyl-CoA), EC 1.1.1.35
   3-Oxotetradecanoyl-CoA + H+ + NADH ⇌ (S)-3-Hydroxytetradecanoyl-CoA + NAD+  (cytosol)
   Genes: WP_058929014.1 or WP_058929311.1 or WP_058931412.1 or WP_058932365.1

35. 3-hydroxyacyl-CoA dehydrogenase (3-oxotetradecanoyl-CoA), EC 1.1.1.35
   (S)-3-Hydroxytetradecanoyl-CoA + NAD+ → 3-Oxotetradecanoyl-CoA + H+ + NADH  (cytosol)
   Genes: WP_058929311.1 or WP_058930114.1

36. Acetyl-CoA C-acyltransferase (tetradecanoyl-CoA) (r), EC 2.3.1.9
   Acetyl-CoA + Tetradecanoyl-CoA (n-C14:0CoA) ⇌ 3-Oxohexadecanoyl-CoA + CoA  (cytosol)
   Genes: WP_058929093.1 or WP_058929120.1 or WP_058932485.1 or WP_058933103.1

37. 3-hydroxyacyl-CoA dehydrogenase (3-oxohexadecanoyl-CoA), EC 1.1.1.35
   3-Oxohexadecanoyl-CoA + H+ + NADH ⇌ (S)-3-Hydroxyhexadecanoyl-CoA + NAD+  (cytosol)
   Genes: WP_058929014.1 or WP_058929311.1 or WP_058931412.1 or WP_058932365.1

38. 3-hydroxyacyl-CoA dehydrogenase (3-oxohexadecanoyl-CoA), EC 1.1.1.35
   (S)-3-Hydroxyhexadecanoyl-CoA + NAD+ → 3-Oxohexadecanoyl-CoA + H+ + NADH  (cytosol)
   Genes: WP_058929311.1 or WP_058930114.1

39. Acetyl-CoA acyltransferase (hexadecanoyl-CoA), (r)
   3-Oxooctadecanoyl-CoA + CoA ⇌ Acetyl-CoA + Palmitoyl-CoA (n-C16:0CoA)  (cytosol)
   Genes: WP_058929120.1 or WP_058932485.1

40. Acetyl-CoA carboxylase, EC 6.4.1.2
   Acetyl-CoA + ATP + Bicarbonate → ADP + H+ + Malonyl-CoA + Phosphate  (cytosol)

41. Malonyl-CoA-ACP transacylase, EC 2.3.1.86
   Acyl carrier protein + Malonyl-CoA ⇌ CoA + Malonyl-[acyl-carrier protein]  (cytosol)
   Genes: WP_058932124.1

42. Beta-ketoacyl-ACP synthase, EC 2.3.1.86
   Acetyl-ACP + H+ + Malonyl-[acyl-carrier protein] → Acyl carrier protein + Acetoacetyl-ACP + CO2  (cytosol)
   Genes: WP_058932122.1

43. Malonyl-ACP decarboxylase, EC 4.1.1.87
   H+ + Malonyl-[acyl-carrier protein] → Acetyl-ACP + CO2  (cytosol)
   Genes: WP_058932122.1

44. Acetyl-CoA C-acyltransferase (decanoyl-CoA) (r), EC 2.3.1.9
   3-Oxododecanoyl-CoA + CoA → Acetyl-CoA + Decanoyl-CoA (n-C10:0CoA)  (cytosol)
   Genes: WP_058929093.1 or WP_058929120.1 or WP_058932485.1 or WP_058933103.1

45. 3-hydroxyacyl-CoA dehydrogenase (3-oxododecanoyl-CoA), EC 1.1.1.35
   3-Oxododecanoyl-CoA + H+ + NADH ⇌ (S)-3-Hydroxydodecanoyl-CoA + NAD+  (cytosol)
   Genes: WP_058929014.1 or WP_058929311.1 or WP_058931412.1 or WP_058932365.1

46. 3-hydroxyacyl-CoA dehydrogenase (3-oxododecanoyl-CoA), EC 1.1.1.35
   (S)-3-Hydroxydodecanoyl-CoA + NAD+ → 3-Oxododecanoyl-CoA + H+ + NADH  (cytosol)
   Genes: WP_058929311.1 or WP_058930114.1

47. 3-hydroxyacyl-CoA dehydrogenase (3-oxooctadecanoyl-CoA), peroxisomal, EC 1.1.1.35
   3-Oxooctadecanoyl-CoA + H+ + NADH ⇌ (S)-3-Hydroxyoctadecanoyl-CoA + NAD+  (cytosol)
   Genes: WP_058929014.1 or WP_058929311.1 or WP_058931412.1 or WP_058932365.1

48. 3-hydroxyacyl-CoA dehydrogenase (3-oxooctadecanoyl-CoA), EC 1.1.1.35
   (S)-3-Hydroxyoctadecanoyl-CoA + NAD+ → 3-Oxooctadecanoyl-CoA + H+ + NADH  (cytosol)
   Genes: WP_058929311.1